# TGOLN2
Organism: Homo sapiens
Evidence: text mining, prediction, high-throughput screens or automatic expansion of pathway diagrams; not curated as such by hand
Identifier: O43493
Protein name: Trans-Golgi network integral membrane protein 2

Text-mined or predicted regulation:
Transcription factors without a cited paper, each regulates transcription of TGOLN2: CEBPA, ETS1, HNF4A [PAZAR, DoRothEA confidence D]; STAT1 [ARACNe-GTEx, PAZAR, DoRothEA confidence D]; VDR [HOCOMOCO, PAZAR, DoRothEA confidence C]